Pyridoxal 5'-phosphate salvage in Eilatimonas milleporae

Class: Cofactor metabolism. Proteins placed by automatic annotation (unreviewed entries).

Sub-pathway: pyridoxal 5'-phosphate from pyridoxine 5'-phosphate
Step 1 of 1: pyridoxal 5'-phosphate synthase (EC 1.4.3.5). Genes: pdxH (BXY39_1044, A0A3M0CFN2)
  pyridoxine 5'-phosphate + O2 = pyridoxal 5'-phosphate + H2O2 [RHEA:15149]
  pyridoxamine 5'-phosphate + O2 + H2O = pyridoxal 5'-phosphate + H2O2 + NH4(+) [RHEA:15817]
